Histidine biosynthesis in Parolsenella catena JCM 31932

Genome GCF_003966955.1 (Actinomycetota); 2 of 11 orthologous groups present.

- PrsA, Phosphoribosylpyrophosphate synthetase (COG0462; EC 2.7.6.1): Pcatena_RS01420 (WP_126420964.1, 330 aa)
  D-ribose 5-phosphate + ATP = 5-phospho-alpha-D-ribose 1-diphosphate + AMP + H(+)
- HIS2, Histidinol phosphatase, PHP family (COG1387; EC 3.1.3.15): Pcatena_RS07840 (WP_126423175.1, 264 aa)
  L-histidinol phosphate + H2O = L-histidinol + phosphate
Not found in this genome: HisG (COG0040), HisI2 (COG0140), HisI1 (COG0139), HisA (COG0106), HisF (COG0107), HisH (COG0118), HisB2 (COG0131), HisB1/GmhB (COG0241), HisD (COG0141)
